N(7)-methylguanine-tRNA biosynthesis in Myripristis murdjan

Class: tRNA modification. Proteins placed by automatic annotation (unreviewed entries).

Member: tRNA (guanine(46)-N(7))-methyltransferase (EC 2.1.1.33). Genes: METTL1 (A0A668ADE6)
  guanosine(46) in tRNA + S-adenosyl-L-methionine = N(7)-methylguanosine(46) in tRNA + S-adenosyl-L-homocysteine [RHEA:42708]
Other members. Genes: LOC115372508 (A0A667WZH6), wdr4 (A0A667ZQS3)
